Galactose metabolism - Garra rufa (doctor fish)
KEGG pathway grf00052
Organism: Garra rufa (doctor fish) (Eukaryotes > Animals > Fishes > Cypriniformes)
Projected from a reference pathway through KEGG orthologs, so not all of it need apply to this organism.
Class: Metabolism > Carbohydrate metabolism

Galactose degradation, Leloir pathway, galactose => alpha-D-glucose-1P (module M00632, partly present):
1. D-Galactose <=> alpha-D-Galactose (R10619, EC 5.1.3.3). Catalysed by aldose 1-epimerase: galm (141325489).
2. alpha-D-Galactose => alpha-D-Galactose 1-phosphate. ATP + alpha-D-Galactose <=> ADP + alpha-D-Galactose 1-phosphate (R01092, EC 2.7.1.6). Catalysed by galactokinase: 141298099, 141298134.
3. alpha-D-Galactose 1-phosphate + UDP-glucose <=> UDP-alpha-D-galactose + D-Glucose 1-phosphate. Reaction R00955. No gene is listed for this step.
4. UDP-alpha-D-galactose <=> UDP-glucose. UDP-glucose <=> UDP-alpha-D-galactose (R00291, EC 5.1.3.2). Catalysed by UDP-glucose 4-epimerase: gale (141295994).

Further reactions:
- D-Galactose <=> Galactitol. D-Galactose + NADH + H+ <=> Galactitol + NAD+ (R01093, EC 1.1.1.21). Catalysed by aldehyde reductase: akr1b1.2 (141333673).
- D-Tagatose 6-phosphate <=> D-Tagatose 1,6-bisphosphate. D-Tagatose 6-phosphate + ATP <=> D-Tagatose 1,6-bisphosphate + ADP (R03236, EC 2.7.1.11). Catalysed by 6-phosphofructokinase 1: pfkma (141290501), pfkpa (141300906), pfkla (141340284), pfkpb (141344329), pfkmb (141346341).
- D-Tagatose 6-phosphate <=> D-Tagatose 1,6-bisphosphate. CTP + D-Tagatose 6-phosphate <=> CDP + D-Tagatose 1,6-bisphosphate (R03237, EC 2.7.1.11). Catalysed by 6-phosphofructokinase 1: pfkma, pfkpa, pfkla, pfkpb, pfkmb.
- D-Tagatose 6-phosphate <=> D-Tagatose 1,6-bisphosphate. UTP + D-Tagatose 6-phosphate <=> UDP + D-Tagatose 1,6-bisphosphate (R03238, EC 2.7.1.11). Catalysed by 6-phosphofructokinase 1: pfkma, pfkpa, pfkla, pfkpb, pfkmb.
- D-Tagatose 6-phosphate <=> D-Tagatose 1,6-bisphosphate. ITP + D-Tagatose 6-phosphate <=> IDP + D-Tagatose 1,6-bisphosphate (R03239, EC 2.7.1.11). Catalysed by 6-phosphofructokinase 1: pfkma, pfkpa, pfkla, pfkpb, pfkmb.
- D-Galactose <=> Galactitol. D-Galactose + NADPH + H+ <=> Galactitol + NADP+ (R01095, EC 1.1.1.21). Catalysed by aldehyde reductase: akr1b1.2.
- UDP-alpha-D-galactose => Lactose. UDP-alpha-D-galactose + D-Glucose <=> UDP + Lactose (R00503, EC 2.4.1.22). Catalysed by beta-1,4-galactosyltransferase 1: b4galt1l (141288577), b4galt1 (141336507).
- Lactose => alpha-D-Glucose + D-Galactose. Lactose + H2O <=> alpha-D-Glucose + D-Galactose (R01678, EC 3.2.1.23). Catalysed by beta-galactosidase: glb1 (141336517).
- alpha-D-Glucose <=> alpha-D-Glucose 6-phosphate. ATP + alpha-D-Glucose <=> ADP + alpha-D-Glucose 6-phosphate (R01786, EC 2.7.1.1, 2.7.1.2). Catalysed by hexokinase: hk1 (141325369), hkdc1 (141325370), hk2 (141335242); glucokinase: gck (141286786), 141287631.
- alpha-D-Glucose 6-phosphate <=> alpha-D-Glucose. alpha-D-Glucose 6-phosphate + H2O <=> alpha-D-Glucose + Orthophosphate (R01788, EC 3.1.3.9). Catalysed by glucose-6-phosphatase: g6pc3 (141297901), 141298242, g6pc1a.2 (141298373), g6pc1a.1 (141298374), g6pc1b (141330641).
- alpha-D-Galactosyl-(1->3)-1D-myo-inositol <=> D-Galactose + myo-Inositol. alpha-D-Galactosyl-(1->3)-1D-myo-inositol + H2O <=> myo-Inositol + D-Galactose (R01194, EC 3.2.1.22). Catalysed by alpha-galactosidase: gla (141288516).
- Raffinose => Sucrose. Raffinose + H2O <=> D-Galactose + Sucrose (R01103, EC 3.2.1.22). Catalysed by alpha-galactosidase: gla.
- Sucrose => D-Glucose + D-Fructose. Sucrose + H2O <=> D-Fructose + D-Glucose (R00801, EC 3.2.1.20). Catalysed by lysosomal alpha-glucosidase: gaa2 (141336469), 141337005, 141337033; neutral alpha-glucosidase C: ganc (141295716).
- Melibiose => D-Galactose + D-Glucose. Melibiose + H2O <=> D-Galactose + D-Glucose (R01101, EC 3.2.1.22). Catalysed by alpha-galactosidase: gla.
- Stachyose => D-Galactose + Raffinose. Stachyose + H2O <=> Raffinose + D-Galactose (R03634, EC 3.2.1.22). Catalysed by alpha-galactosidase: gla.
- D-Gal alpha 1->6D-Gal alpha 1->6D-Glucose => Melibiose + D-Galactose. D-Gal alpha 1->6D-Gal alpha 1->6D-Glucose + H2O <=> D-Galactose + Melibiose (R05549, EC 3.2.1.22). Catalysed by alpha-galactosidase: gla.
- D-Glucose 1-phosphate <=> UDP-glucose. UTP + D-Glucose 1-phosphate <=> Diphosphate + UDP-glucose (R00289, EC 2.7.7.9). Catalysed by UTP--glucose-1-phosphate uridylyltransferase: 141295533, ugp2a (141337301).
- D-Glucose 1-phosphate <=> alpha-D-Glucose 6-phosphate (R00959, EC 5.4.2.2). Catalysed by phosphoglucomutase: 141344262, pgm1 (141346742).
- 3-beta-D-Galactosyl-sn-glycerol <=> Glycerol + D-Galactose. 3-beta-D-Galactosyl-sn-glycerol + H2O <=> D-Galactose + Glycerol (R01104, EC 3.2.1.22). Catalysed by alpha-galactosidase: gla.
- Epimelibiose <=> D-Mannose + D-Galactose. Epimelibiose + H2O <=> D-Mannose + D-Galactose (R01329, EC 3.2.1.22). Catalysed by alpha-galactosidase: gla.
- Melibiitol <=> D-Sorbitol + D-Galactose. Melibiitol + H2O <=> D-Sorbitol + D-Galactose (R02926, EC 3.2.1.22). Catalysed by alpha-galactosidase: gla.
